Peroxisome - Stenotrophomonas muris
KEGG pathway smud04146
Organism: Stenotrophomonas muris (Prokaryotes > Bacteria > other Gammaproteobacteria > Stenotrophomonas)
Genes are placed on KEGG's reference pathway by orthology. The organism may not use every step.
Only part of this genome's gene assignments is listed here.
Class: Cellular Processes > Transport and catabolism

Genes:
nudC (ACUVWM_19435): NAD+ diphosphatase [K03426; EC 3.6.1.22]
ACUVWM_07350: superoxide dismutase [K04564; EC 1.15.1.1]
